# Other glycan degradation - Micropterus salmoides (largemouth bass)
KEGG pathway msam00511
Organism: Micropterus salmoides (largemouth bass) (Eukaryotes > Animals > Fishes > other Teleostei)
The steps and any description are KEGG's general ones. This genome's genes are matched to them by orthology.
Class: Metabolism > Glycan biosynthesis and metabolism

[Genes]
neu4 (119882812): sialidase-4 [K12357; EC 3.2.1.18]
aga (119888875): N(4)-(beta-N-acetylglucosaminyl)-L-asparaginase [K01444; EC 3.5.1.26]
hexa (119893187): beta-hexosaminidase subunit alpha isoform X1 [K12373; EC 3.2.1.52]
man2c1 (119893853): alpha-mannosidase 2C1 [K01191; EC 3.2.1.24]
engase (119894734): cytosolic endo-beta-N-acetylglucosaminidase [K01227; EC 3.2.1.96]
119895797: sialidase-3-like [K12357; EC 3.2.1.18]
gba1 (119897566): lysosomal acid glucosylceramidase [K01201; EC 3.2.1.45]
man2b1 (119898586): LOW QUALITY PROTEIN: lysosomal alpha-mannosidase [K12311; EC 3.2.1.24]
glb1 (119898957): beta-galactosidase [K12309; EC 3.2.1.23]
119899199: sialidase-3-like [K12357; EC 3.2.1.18]
neu1 (119907254): sialidase-1 [K01186; EC 3.2.1.18]
119907465: tissue alpha-L-fucosidase-like [K01206; EC 3.2.1.51]
manba (119910377): beta-mannosidase [K01192; EC 3.2.1.25]
fuca2 (119910524): plasma alpha-L-fucosidase [K01206; EC 3.2.1.51]
gba2 (119911761): non-lysosomal glucosylceramidase [K17108; EC 3.2.1.45]
man2b2 (119911824): epididymis-specific alpha-mannosidase [K12312; EC 3.2.1.24]
hexb (119914435): beta-hexosaminidase subunit beta isoform X1 [K12373; EC 3.2.1.52]
hexd (119918782): hexosaminidase D [K14459; EC 3.2.1.52]

[Related pathways]
N-Glycan biosynthesis; Glycosphingolipid biosynthesis - ganglio series
